# Other types of O-glycan biosynthesis - Microbacterium terricola
KEGG pathway mtec00514
Organism: Microbacterium terricola (Prokaryotes > Bacteria > Actinomycetota > Microbacterium)
Derived from the reference map by orthology, which does not show that the pathway is active here.
Only part of this genome's gene assignments is listed here.
Class: Metabolism > Glycan biosynthesis and metabolism

[Reactions]
  Dolichyl phosphate D-mannose + [Protein]-L-serine <=> Dolichyl phosphate + G13027 (R07620, EC 2.4.1.109). Catalysed by dolichyl-phosphate-mannose-protein mannosyltransferase: OAU46_05490.
